Organism: Sequoiadendron giganteum
Source: MapMan bin assignment (PLAZA 5.0)

Component Pex2 (2):
SEGI_00949 SEGI_14821

Component Pex10 (2):
SEGI_09068, SEGI_09079

MapMan bin: Protein translocation > peroxisome > importomer translocation system > receptor polyubiquitination system
Identifier: 23.4.1.4
Parent bin: Protein translocation > peroxisome > importomer translocation system
Child terms with annotated genes: Protein translocation > peroxisome > importomer translocation system > receptor polyubiquitination system > component Pex2 (2); Protein translocation > peroxisome > importomer translocation system > receptor polyubiquitination system > component Pex10 (2)
